# Lysine biosynthesis - Furfurilactobacillus rossiae
KEGG pathway lros00300
Organism: Furfurilactobacillus rossiae (Prokaryotes > Bacteria > Bacilli > Furfurilactobacillus)
Genes are placed on KEGG's reference pathway by orthology. The organism may not use every step.
Class: Metabolism > Amino acid metabolism

[Lysine biosynthesis, acetyl-DAP pathway, aspartate => lysine (module M00525, partly present)]
Step 1: L-Aspartate => 4-Phospho-L-aspartate. ATP + L-Aspartate <=> ADP + 4-Phospho-L-aspartate (R00480, EC 2.7.2.4). Catalysed by aspartate kinase: LROSL1_2374.
Step 2: 4-Phospho-L-aspartate => L-Aspartate 4-semialdehyde. L-Aspartate 4-semialdehyde + Orthophosphate + NADP+ <=> 4-Phospho-L-aspartate + NADPH + H+ (R02291, EC 1.2.1.11). Catalysed by aspartate-semialdehyde dehydrogenase: LROSL1_2367.
Step 3: L-Aspartate 4-semialdehyde => (2S,4S)-4-Hydroxy-2,3,4,5-tetrahydrodipicolinate. L-Aspartate 4-semialdehyde + Pyruvate <=> (2S,4S)-4-Hydroxy-2,3,4,5-tetrahydrodipicolinate + H2O (R10147, EC 4.3.3.7). Catalysed by 4-hydroxy-tetrahydrodipicolinate synthase: LROSL1_2370.
Step 4: (2S,4S)-4-Hydroxy-2,3,4,5-tetrahydrodipicolinate => 2,3,4,5-Tetrahydrodipicolinate. 2,3,4,5-Tetrahydrodipicolinate + NAD+ + H2O <=> (2S,4S)-4-Hydroxy-2,3,4,5-tetrahydrodipicolinate + NADH + H+ (R04198, EC 1.17.1.8). Catalysed by 4-hydroxy-tetrahydrodipicolinate reductase: LROSL1_2369. Alternatively: 2,3,4,5-Tetrahydrodipicolinate + NADP+ + H2O <=> (2S,4S)-4-Hydroxy-2,3,4,5-tetrahydrodipicolinate + NADPH + H+ (R04199, EC 1.17.1.8). Catalysed by 4-hydroxy-tetrahydrodipicolinate reductase: LROSL1_2369.
Step 5: 2,3,4,5-Tetrahydrodipicolinate => N-Acetyl-L-2-amino-6-oxopimelate. Reaction R04364. No gene is listed for this step.
Step 6: N-Acetyl-L-2-amino-6-oxopimelate => N6-Acetyl-LL-2,6-diaminoheptanedioate. N6-Acetyl-LL-2,6-diaminoheptanedioate + 2-Oxoglutarate <=> N-Acetyl-L-2-amino-6-oxopimelate + L-Glutamate (R04467, EC 2.6.1.-). Catalysed by aminotransferase: LROSL1_2368, LROSL1_2527.
Step 7: N6-Acetyl-LL-2,6-diaminoheptanedioate <=> LL-2,6-Diaminoheptanedioate. N6-Acetyl-LL-2,6-diaminoheptanedioate + H2O <=> Acetate + LL-2,6-Diaminoheptanedioate (R02733, EC 3.5.1.47). Catalysed by N-acetyldiaminopimelate deacetylase: LROSL1_2371.
Step 8: LL-2,6-Diaminoheptanedioate <=> meso-2,6-Diaminoheptanedioate (R02735, EC 5.1.1.7). Catalysed by diaminopimelate epimerase: LROSL1_2375.
Step 9: meso-2,6-Diaminoheptanedioate => L-Lysine. meso-2,6-Diaminoheptanedioate <=> L-Lysine + CO2 (R00451, EC 4.1.1.20). Catalysed by diaminopimelate decarboxylase: LROSL1_2373.

[Further reactions]
* 2-Oxoadipate <=> L-2-Aminoadipate. L-2-Aminoadipate + 2-Oxoglutarate <=> 2-Oxoadipate + L-Glutamate (R01939, EC 2.6.1.39). Catalysed by 2-aminoadipate transaminase: LROSL1_2198.
* N-Succinyl-LL-2,6-diaminoheptanedioate => LL-2,6-Diaminoheptanedioate. N-Succinyl-LL-2,6-diaminoheptanedioate + H2O <=> Succinate + LL-2,6-Diaminoheptanedioate (R02734, EC 3.5.1.18). Catalysed by succinyl-diaminopimelate desuccinylase: LROSL1_1427, LROSL1_1645.
* meso-2,6-Diaminoheptanedioate => UDP-N-acetylmuramoyl-L-alanyl-gamma-D-glutamyl-meso-2,6-diaminopimelate. ATP + UDP-N-acetylmuramoyl-L-alanyl-D-glutamate + meso-2,6-Diaminoheptanedioate <=> ADP + Orthophosphate + UDP-N-acetylmuramoyl-L-alanyl-gamma-D-glutamyl-meso-2,6-diaminopimelate (R02788, EC 6.3.2.13). Catalysed by UDP-N-acetylmuramoyl-L-alanyl-D-glutamate--2,6-diaminopimelate ligase: LROSL1_0996.
* UDP-N-acetylmuramoyl-L-alanyl-gamma-D-glutamyl-meso-2,6-diaminopimelate => UDP-N-acetylmuramoyl-L-alanyl-D-glutamyl-6-carboxy-L-lysyl-D-alanyl-D-alanine. ATP + UDP-N-acetylmuramoyl-L-alanyl-gamma-D-glutamyl-meso-2,6-diaminopimelate + D-Alanyl-D-alanine <=> ADP + Orthophosphate + UDP-N-acetylmuramoyl-L-alanyl-D-glutamyl-6-carboxy-L-lysyl-D-alanyl-D-alanine (R04617, EC 6.3.2.10). Catalysed by UDP-N-acetylmuramoyl-tripeptide--D-alanyl-D-alanine ligase: LROSL1_0710.

[Compounds on the reference map, across all species]
Acetyl-CoA; 2-Oxoglutarate; L-Lysine; L-Aspartate; L-Homoserine; 2-Oxoadipate; L-Aspartate 4-semialdehyde; N6-(L-1,3-Dicarboxypropyl)-L-lysine; LL-2,6-Diaminoheptanedioate; meso-2,6-Diaminoheptanedioate; L-2-Aminoadipate; (R)-2-Hydroxybutane-1,2,4-tricarboxylate; 4-Phospho-L-aspartate; L-2-Amino-6-oxoheptanedioate; 2,3,4,5-Tetrahydrodipicolinate; (Z)-But-1-ene-1,2,4-tricarboxylate; L-2-Aminoadipate 6-semialdehyde; N6-Acetyl-LL-2,6-diaminoheptanedioate; N-Succinyl-LL-2,6-diaminoheptanedioate; N-Succinyl-2-L-amino-6-oxoheptanedioate; UDP-N-acetylmuramoyl-L-alanyl-gamma-D-glutamyl-meso-2,6-diaminopimelate; UDP-N-acetylmuramoyl-L-alanyl-D-glutamyl-6-carboxy-L-lysyl-D-alanyl-D-alanine; alpha-Aminoadipoyl-S-acyl enzyme; N-Acetyl-L-2-amino-6-oxopimelate; L-2-Aminoadipate adenylate; Homoisocitrate; L-Pyrrolysine; LysW-gamma-L-alpha-aminoadipate; LysW-gamma-L-alpha-aminoadipyl 6-phosphate; LysW-gamma-L-alpha-aminoadipate 6-semialdehyde; LysW-gamma-L-lysine; (2S,4S)-4-Hydroxy-2,3,4,5-tetrahydrodipicolinate; (2R,3R)-3-Methylornithine; (2R,3R)-3-Methylornithinyl-N6-lysine; (2R,3R)-3-Methylglutamyl-5-semialdehyde-N6-lysine

[Related pathways]
* Glycolysis / Gluconeogenesis; Citrate cycle (TCA cycle); Alanine, aspartate and glutamate metabolism; Glycine, serine and threonine metabolism; Lysine degradation; Peptidoglycan biosynthesis; Pyruvate metabolism
